# Vitamin B6 metabolism - Escherichia fergusonii
KEGG pathway efe00750
Organism: Escherichia fergusonii (Prokaryotes > Bacteria > Enterobacteria > Escherichia)
The steps and any description are KEGG's general ones. This genome's genes are matched to them by orthology.
Class: Metabolism > Metabolism of cofactors and vitamins

Pyridoxal phosphate biosynthesis, erythrose-4P => pyridoxal-P (module M00124, complete in this genome)
1) D-Erythrose 4-phosphate <=> 4-Phospho-D-erythronate. D-Erythrose 4-phosphate + NAD+ + H2O <=> 4-Phospho-D-erythronate + NADH + H+ (R01825, EC 1.2.1.72). Catalysed by D-erythrose 4-phosphate dehydrogenase: epd (EFER_2859).
2) 4-Phospho-D-erythronate <=> 2-Oxo-3-hydroxy-4-phosphobutanoate. 4-Phospho-D-erythronate + NAD+ <=> 2-Oxo-3-hydroxy-4-phosphobutanoate + NADH + H+ (R04210, EC 1.1.1.290). Catalysed by erythronate-4-phosphate dehydrogenase: pdxB (EFER_0843).
3) 2-Oxo-3-hydroxy-4-phosphobutanoate <=> O-Phospho-4-hydroxy-L-threonine. O-Phospho-4-hydroxy-L-threonine + 2-Oxoglutarate <=> 2-Oxo-3-hydroxy-4-phosphobutanoate + L-Glutamate (R05085, EC 2.6.1.52). Catalysed by phosphoserine aminotransferase: serC (EFER_1052).
4) O-Phospho-4-hydroxy-L-threonine => 2-Amino-3-oxo-4-phosphonooxybutyrate. O-Phospho-4-hydroxy-L-threonine + NAD+ <=> 2-Amino-3-oxo-4-phosphonooxybutyrate + NADH + H+ (R05681, EC 1.1.1.262). Catalysed by 4-hydroxythreonine-4-phosphate dehydrogenase: pdxA (EFER_0063).
5) 2-Amino-3-oxo-4-phosphonooxybutyrate => 3-Amino-2-oxopropyl phosphate. 2-Amino-3-oxo-4-phosphonooxybutyrate <=> 3-Amino-2-oxopropyl phosphate + CO2 (R07406, EC 1.1.1.262). Catalysed by 4-hydroxythreonine-4-phosphate dehydrogenase: pdxA.
6) 3-Amino-2-oxopropyl phosphate => Pyridoxine phosphate. 3-Amino-2-oxopropyl phosphate + 1-Deoxy-D-xylulose 5-phosphate <=> Pyridoxine phosphate + Orthophosphate + 2 H2O (R05838, EC 2.6.99.2). Catalysed by pyridoxine 5-phosphate synthase: pdxJ (EFER_0510).
7) Pyridoxine phosphate => Pyridoxal phosphate. Pyridoxine phosphate + Oxygen <=> Hydrogen peroxide + Pyridoxal phosphate (R00278, EC 1.4.3.5). Catalysed by pyridoxamine 5'-phosphate oxidase: pdxH (EFER_1405).

Further reactions
O-Phospho-4-hydroxy-L-threonine => 4-Hydroxy-L-threonine. O-Phospho-4-hydroxy-L-threonine + H2O <=> 4-Hydroxy-L-threonine + Orthophosphate (R05086, EC 4.2.3.1). Catalysed by threonine synthase: thrC (EFER_0003).
Pyridoxine <=> Pyridoxal. Pyridoxine + NADP+ <=> Pyridoxal + NADPH + H+ (R01708, EC 1.1.1.65). Catalysed by pyridoxine 4-dehydrogenase: ydbC (EFER_1595).
Pyridoxal => Pyridoxal phosphate. ATP + Pyridoxal <=> ADP + Pyridoxal phosphate (R00174, EC 2.7.1.35). Catalysed by pyridoxine kinase: pdxK (EFER_0754), pdxY (EFER_1407).
Pyridoxine <=> Pyridoxal. Pyridoxine + Oxygen <=> Pyridoxal + Hydrogen peroxide (R01711, EC 1.4.3.5). Catalysed by pyridoxamine 5'-phosphate oxidase: pdxH.
Pyridoxine => Pyridoxine phosphate. ATP + Pyridoxine <=> ADP + Pyridoxine phosphate (R01909, EC 2.7.1.35). Catalysed by pyridoxine kinase: pdxK, pdxY.
Pyridoxamine phosphate => Pyridoxal phosphate. Pyridoxamine phosphate + H2O + Oxygen <=> Pyridoxal phosphate + Ammonia + Hydrogen peroxide (R00277, EC 1.4.3.5). Catalysed by pyridoxamine 5'-phosphate oxidase: pdxH.
Pyridoxamine <=> Pyridoxal. Pyridoxamine + H2O + Oxygen <=> Pyridoxal + Ammonia + Hydrogen peroxide (R01710, EC 1.4.3.5). Catalysed by pyridoxamine 5'-phosphate oxidase: pdxH.
Pyridoxamine => Pyridoxamine phosphate. ATP + Pyridoxamine <=> ADP + Pyridoxamine phosphate (R02493, EC 2.7.1.35). Catalysed by pyridoxine kinase: pdxK, pdxY.

Modules complete in this genome
Pyridoxal phosphate biosynthesis, erythrose-4P => pyridoxal-P (M00124)
